Organism: Beta vulgaris subsp. vulgaris
Source: SugarbeetCyc enzyme list, placed on PMN pathways by enzyme name (computationally predicted pathway/genome database)

Reactions in order:
1. pyruvate + hydrogen carbonate + ATP => H+ + oxaloacetate + ADP + phosphate (EC 6.4.1.1)
   enzyme: pyruvate carboxylase, encoded by BV_021020_RYKI
2. (S)-malate + NAD+ <=> oxaloacetate + NADH + H+ (EC 1.1.1.37)
   enzyme: malate dehydrogenase, encoded by BV8_197290_SFCK, BV4_085990_RZTO, BV9_222480_FPYP, BV9_224840_ZMJW, BV1_018360_ZWGX, BV_006710_GKQG, BV2_032690_WUGF, BV3_049020_TMWD, BV5_114690_TGDS, BV3_063330_YEQM, BV5_124340_WWKD, BV6_137210_JOYW
3. oxaloacetate + GTP <=> CO2 + phosphoenolpyruvate + GDP (EC 4.1.1.32)
   enzyme: phosphoenolpyruvate carboxykinase (GTP), encoded by BV2_029640_FKPM, BV3_049640_QMFI, BV6_152970_YGJO
4. phosphoenolpyruvate + H2O <=> 2-phospho-D-glycerate (EC 4.2.1.11)
   enzyme: enolase, encoded by BV7_159530_WTFQ, BV7_160370_QRNK, BV7_172900_YJXF, BV4_085420_NGNW, BV5_113760_QPTO, BV_036670_JRIJ
5. 2-phospho-D-glycerate <=> 3-phospho-D-glycerate (EC 5.4.2.11)
   enzyme: phosphoglycerate mutase, encoded by BV9_212710_QSJG, BV1_015830_WUYN
6. 3-phospho-D-glycerate + ATP <=> 3-phospho-D-glyceroyl phosphate + ADP (EC 2.7.2.3)
   enzyme: phosphoglycerate kinase, encoded by BV7_161710_ASZC, BV2_038140_GCZG, BV2_038200_EZCP
7. H+ + 3-phospho-D-glyceroyl phosphate + NADH <=> D-glyceraldehyde 3-phosphate + phosphate + NAD+ (EC 1.2.1.12)
   enzyme: glyceraldehyde-3-phosphate dehydrogenase, encoded by BV7_162310_RPEC, BV1_014260_WAOC, BV4_094590_JFTX, BV2_047810_SMMY, BV5_110740_YGNN, BV6_151550_NZQF
8. D-glyceraldehyde 3-phosphate <=> glycerone phosphate (EC 5.3.1.1)
   enzyme: triose-phosphate isomerase, encoded by BV7_173820_JRWK, BV9_214650_TDAY, BV2_024780_OACF
9. glycerone phosphate + D-glyceraldehyde 3-phosphate <=> β-D-fructofuranose 1,6-bisphosphate (EC 4.1.2.13)
   enzyme: fructose-bisphosphate aldolase, encoded by BV7_159930_UGDI, BV7_160160_NQKH, BV4_078150_CGXU, BV9_216490_WFFM, BV4_091040_CYUU, BV6_129880_FSKG
   follows step 7
10. β-D-fructofuranose 1,6-bisphosphate + H2O => β-D-fructofuranose 6-phosphate + phosphate (EC 3.1.3.11; location: periplasm (sensu Gram-negative Bacteria), cytosol)
   enzyme: fructose-1,6-bisphosphatase, encoded by BV4_083350_JSXG, BV9_221420_OHEA, BV1_011460_NXHK, BV5_111310_QXKS, BV5_111330_KHQY, BV5_111340_GRXO
11. β-D-fructofuranose 6-phosphate <=> α-D-glucose 6-phosphate (EC 5.3.1.9)
   enzyme: glucose-6-phosphate isomerase, encoded by BV1_007880_SNQY, BV5_108180_QTNI
12. D-glucopyranose 6-phosphate + H2O => D-glucopyranose + phosphate (EC 3.1.3.58, 3.1.3.9; location: periplasm (sensu Gram-negative Bacteria))
   enzyme: glucose-6-phosphate phosphatase, encoded by BV8_201270_ITUN

Genes (51): BV_021020_RYKI, BV8_197290_SFCK, BV4_085990_RZTO, BV9_222480_FPYP, BV9_224840_ZMJW, BV1_018360_ZWGX, BV_006710_GKQG, BV2_032690_WUGF, BV3_049020_TMWD, BV5_114690_TGDS, BV3_063330_YEQM, BV5_124340_WWKD, BV6_137210_JOYW, BV2_029640_FKPM, BV3_049640_QMFI, BV6_152970_YGJO, BV7_159530_WTFQ, BV7_160370_QRNK, BV7_172900_YJXF, BV4_085420_NGNW, BV5_113760_QPTO, BV_036670_JRIJ, BV9_212710_QSJG, BV1_015830_WUYN, BV7_161710_ASZC, BV2_038140_GCZG, BV2_038200_EZCP, BV7_162310_RPEC, BV1_014260_WAOC, BV4_094590_JFTX, BV2_047810_SMMY, BV5_110740_YGNN, BV6_151550_NZQF, BV7_173820_JRWK, BV9_214650_TDAY, BV2_024780_OACF, BV7_159930_UGDI, BV7_160160_NQKH, BV4_078150_CGXU, BV9_216490_WFFM, BV4_091040_CYUU, BV6_129880_FSKG, BV4_083350_JSXG, BV9_221420_OHEA, BV1_011460_NXHK, BV5_111310_QXKS, BV5_111330_KHQY, BV5_111340_GRXO, BV1_007880_SNQY, BV5_108180_QTNI, BV8_201270_ITUN

This is the pathway gluconeogenesis III

Identifier: PWY66-399
Pathway class: Gluconeogenesis
Linked pathways: pyruvate -> L-alanine + 2-oxoglutarate <=> pyruvate + L-glutamate -> (S)-lactate + NAD+ <=> pyruvate + NADH + H+; D-glucopyranose 6-phosphate -> glycogen biosynthesis
Expected taxonomic range: Metazoa
Evidence in the reference record: experimental
References: PMID 11544610, 10448530

Summary (from the reference record of this pathway):
General Background

Blood glucose levels in mammals are maintained during fasting by utilization of liver glycogen stores. When this reserve is depleted, glucose must be generated from non-sugar carbon substrates in the process known as gluconeogenesis. Most of the reactions in the process are the exact reversal of glycolysis reactions. However, the three reactions of glycolysis catalyzed by glucokinase/hexokinase, phosphofructokinase and pyruvate kinase that occur with a free energy change are circumvented during gluconeogenesis by using different enzymes.

Gluconeogenesis in mammals is perfomed primarily in the liver and to a lesser extent in the kidney cortex and intestine. The pathway is considered to start with pyruvate. The liver utilizes mainly lactate (EC 1.1.1.27) and alanine (EC 2.6.1.2) as the pyruvate source [PMID 458501]. Glycerol can also function as a gluconeogenic precursor, entering the pathway at the level of dihydroxyacetone phosphate (EC 2.7.1.30 and EC 1.1.1.8).

Lactate is formed in skeletal muscle cells during anaerobic glycolysis [PMID 14960150]. It is converted to pyruvate by lactate dehydrogenase. The conversion of glucose to lactate and back to glucose is referred to as the Cori cycle [PMID 5355347, 10484349].

In humans, gluconeogenesis occurs during periods of fasting or rigorous exercise. As carbohydrates are limited under these circumstances, it is often associated with ketosis. Hepatic gluconeogenesis is tightly regulated by the opposing actions of insulin and glucagon [PMID 19450513].

About this Pathway

In mammals gluconeogenesis is initiated in the mitochondria with the carboxylation of pyruvate to form oxaloacetate. This reaction is catalyzed by pyruvate carboxylase and requires 1 molecule of ATP [PMID 13840551]. The enzyme is stimulated by high levels of acetyl coA produced by β oxidation of fatty acids and inhibited by high levels of ADP [PMID 9597748].

Most of the remaining steps of gluconeogenesis occur in the cytosol. Since oxaloacetate cannot leave the mitochondria, two enzymes, mitochondrial malate dehydrogenase and cytosolic malate dehydrogenase, form part of a shuttle to transport oxaloacetate from the mitochondria to the cytosol. Oxaloacetate is first reduced to malate in an NADH-dependent reaction catalyzed by mitochondrial malate dehydrogenase. Malate is transported into the cytosol and oxidized back to oxaloacetate by cytosolic malate dehydrogenase [PMID 6849808].

The cytosolic phosphoenolpyruvate decarboxylase decarboxylates and phosphorylates oxaloacetate to form phosphoenolpyruvate at the expense of 1 mole of GTP [PMID 6304730]. The next steps are akin to reverse glycolysis, with the exception of the rate limiting step of gluconeogenesis, the conversion of fructose-1,6-bisphosphate to fructose-6-phosphate, which is catalyzed by the gluconeogenic enzyme fructose-1,6-bisphosphatase [PMID 8387495].

The final step of gluconeogenesis occurs in the lumen of the endoplasmic reticulum, where glucose-6-phosphate is hydrolyzed to glucose by glucose-6-phosphatase [PMID 12093795]. Glucose transporters in the endoplasmic reticulum membrane then shuttle glucose into the cytoplasm [PMID 8211187]. Since many tissues (for example, skeletal muscle) lack glucose-6-phosphatase, in these tissues gluconeogenesis is utilized for the synthesis of glycogen rather than free glucose.
